Organism: Digitaria exilis
Source: MapMan bin assignment (PLAZA 5.0)

Genes assigned to this bin (2):
- Dexi4A01G0004190
- Dexi4B01G0006720

MapMan bin: Protein modification > tyrosine sulfation > tyrosyl protein sulfotransferase
Identifier: 18.6.1
Parent bin: Protein modification > tyrosine sulfation
